# Protein translocation > chloroplast > inner envelope TIC translocation system > TIC-20 complex

Organism: Lolium perenne
Source: MapMan bin assignment (PLAZA 5.0)

Protein translocation > chloroplast > inner envelope TIC translocation system > TIC-20 complex > component Tic20-I/IV (2):
- V3.Lp_chr2_0G6530
- V3.Lp_chr6_0G11870

Identifier: 23.1.3.1
Parent bin: Protein translocation > chloroplast > inner envelope TIC translocation system
Child terms with annotated genes: Protein translocation > chloroplast > inner envelope TIC translocation system > TIC-20 complex > component Tic20-I/IV (2)
